Protein homeostasis > ubiquitin-proteasome system > ubiquitin-fold protein conjugation > SUMO conjugation (sumoylation) > ubiquitin-fold protein (SUMO)
Oryza alta, MapMan bin assignment (PLAZA 5.0)

Identifier: 19.2.2.2.1
Parent bin: Protein homeostasis > ubiquitin-proteasome system > ubiquitin-fold protein conjugation > SUMO conjugation (sumoylation)

Genes assigned to this bin (15):
- GWHGAZTO002679
- GWHGAZTO003750
- GWHGAZTO006642
- GWHGAZTO006643
- GWHGAZTO044692
- GWHGAZTO044693
- GWHGAZTO044694
- GWHGAZTO056117
- GWHGAZTO058311
- GWHGAZTO058955
- GWHGAZTO058957
- GWHGAZTO084530
- GWHGAZTO092207
- GWHGAZTO092208
- GWHGAZTO092209
